Osmoregulated periplasmic glucan (OPG) biosynthesis in Pigmentiphaga aceris

Class: Glycan metabolism. Proteins placed by automatic annotation (unreviewed entries).

Other members. Genes: FXN63_17070 (A0A5C0AXZ4), opgG (FXN63_18545, A0A5C0B188), mdoH (FXN63_17060, A0A5C0B421), opgG (FXN63_17065, A0A5C0B6I4)
